Glutathione biosynthesis in Auxenochlorella protothecoides

Class: Sulfur metabolism. Proteins placed by automatic annotation (unreviewed entries).

Sub-pathway: glutathione from L-cysteine and L-glutamate
Step 2 of 2: glutathione synthase (EC 6.3.2.3). Genes: F751_5405 (A0A087SQ36)
  gamma-L-glutamyl-L-cysteine + glycine + ATP = glutathione + ADP + phosphate + H(+) [RHEA:13557]

Not placed at a step:
Other members. Genes: F751_4195 (A0A087SJN9)
